DTTP biosynthesis in Calypte anna

Class: Pyrimidine metabolism. Proteins placed by automatic annotation (unreviewed entries).

Member: thymidylate synthase (EC 2.1.1.45). Genes: N300_12947 (A0A091I6M5)
  dUMP + (6R)-5,10-methylene-5,6,7,8-tetrahydrofolate = 7,8-dihydrofolate + dTMP [RHEA:12104]
